# C5-Branched dibasic acid metabolism - Aneurinibacillus sp. XH2
KEGG pathway anx00660
Organism: Aneurinibacillus sp. XH2 (Prokaryotes > Bacteria > Bacilli > Aneurinibacillus)
The steps and any description are KEGG's general ones. This genome's genes are matched to them by orthology.
Class: Metabolism > Carbohydrate metabolism

## Isoleucine biosynthesis, pyruvate => 2-oxobutanoate (module M00535, partly present)
1) Pyruvate => (R)-2-Methylmalate. Reaction R07399. No gene is listed for this step.
2) (R)-2-Methylmalate <=> 2-Methylmaleate. (R)-2-Methylmalate <=> 2-Methylmaleate + H2O (R03896, EC 4.2.1.35). Catalysed by 3-isopropylmalate/(R)-2-methylmalate dehydratase large subunit: ACH33_10650; 3-isopropylmalate/(R)-2-methylmalate dehydratase small subunit: ACH33_10655.
3) 2-Methylmaleate <=> D-erythro-3-Methylmalate. 2-Methylmaleate + H2O <=> D-erythro-3-Methylmalate (R03898, EC 4.2.1.35). Catalysed by 3-isopropylmalate/(R)-2-methylmalate dehydratase large subunit: ACH33_10650; 3-isopropylmalate/(R)-2-methylmalate dehydratase small subunit: ACH33_10655.
4) D-erythro-3-Methylmalate <=> 2-Oxobutanoate. 2-Oxobutanoate + CO2 + NADH + H+ <=> D-erythro-3-Methylmalate + NAD+ (R00994, EC 1.1.1.85). Catalysed by 3-isopropylmalate dehydrogenase: ACH33_03560.

## Further reactions
Pyruvate => Parapyruvate. Parapyruvate <=> 2 Pyruvate (R00008, EC 4.1.3.17). Catalysed by 4-hydroxy-4-methyl-2-oxoglutarate aldolase: ACH33_09855.
Pyruvate => (S)-2-Acetolactate. (S)-2-Acetolactate + CO2 <=> 2 Pyruvate (R00226, EC 2.2.1.6). Catalysed by acetolactate synthase I/II/III large subunit: ACH33_03540, ACH33_04635; acetolactate synthase I/III small subunit: ACH33_03545.
Itaconate <=> Itaconyl-CoA. ATP + Itaconate + CoA <=> ADP + Orthophosphate + Itaconyl-CoA (R02404, EC 6.2.1.5). Catalysed by succinyl-CoA synthetase alpha subunit: ACH33_07190; succinyl-CoA synthetase beta subunit: sucC (ACH33_07185).
